Organism: Oryza alta
Source: MapMan bin assignment (PLAZA 5.0)

Genes assigned to this bin (2):
- GWHGAZTO008334
- GWHGAZTO060698

MapMan bin: Protein biosynthesis > translation initiation > Pre-Initiation Complex (PIC) module > eIF2 Met-tRNA binding factor activity > eIF2-GDP recycling complex (eIF2B) > component eIF2B-beta
Identifier: 17.4.1.2.3.2
Parent bin: Protein biosynthesis > translation initiation > Pre-Initiation Complex (PIC) module > eIF2 Met-tRNA binding factor activity > eIF2-GDP recycling complex (eIF2B)
